A KEGG organism pathway
Organism: Kosakonia calanthes (Prokaryotes > Bacteria > Enterobacteria > Kosakonia)
Derived from the reference map by orthology, which does not show that the pathway is active here.
Only part of this genome's gene assignments is listed here.

Reactions:
- Apo-[acyl-carrier protein] => Acyl-carrier protein. CoA + Apo-[acyl-carrier protein] <=> Adenosine 3',5'-bisphosphate + Acyl-carrier protein (R01625, EC 2.7.8.7). Catalysed by holo-[acyl-carrier protein] synthase: acpS (AAEY27_06100), acpS (AAEY27_13930).

Name of this pathway: Mycolic acid biosynthesis - Kosakonia calanthes
KEGG pathway kca00074
Class: Metabolism > Lipid metabolism

Mycolic acids are alpha-alkyl, beta-hydroxy long-chain fatty acids, which are essential components of the cell walls of mycobacteria and related bacteria such as Nocardia and Rhodococcus. The structures of mycolic acids are composed of a meromycolic chain and an alpha-branch. Functional groups and carbon chain lengths vary depending on the genus, species and strain levels of bacteria. Corynebacteria also synthesize mycolic acids, called corynomycolic acids, which are shorter and less modified than mycobacterial mycolic acids. In mycobacteria, the biosynthetic pathway starts with de novo synthesis and elongation of fatty acids by FAS I and FAS II, respectively. FAS II products undergo further elongation, desaturation and modification to produce meromycolic acids, while carboxylation of very-long-chain acyl-CoA further elongated by FAS I yields carboxyacyl-CoA (alpha-branch). Mycolic beta-ketoester formed by condensation of the activated meromycolic chain and the carboxylated acyl chain, upon reduction, leads to the mature mycolate, TMM (trehalose monomycolate). Mycolyltransferase (Ag85) then catalyzes the transfer of a mycolate from TMM to the cell wall arabinogalactan and to other TMMs to form mAGP and TDM (trehalose dimycolate), respectively.
